Cobalamine/B12 biosynthesis in Thermoplasma acidophilum DSM 1728

Genome GCF_000195915.1 (Thermoplasmatota); 18 of 24 orthologous groups present.

- CysG, Uroporphyrinogen-III C-methyltransferase (COG0007; EC 2.1.1.107): TA_RS03370 (WP_010901075.1, 246 aa)
- CobF, Precorrin-2 methylase (COG2243; EC 2.1.1.130): TA_RS03395 (WP_010901080.1, 228 aa)
- CobJ, Precorrin-3B methylase (COG1010; EC 2.1.1.131): TA_RS03380 (WP_010901077.1, 250 aa)
- CobM, Precorrin-4 methylase (COG2875; EC 2.1.1.133;EC 2.1.1.271): TA_RS03400 (WP_048161699.1, 258 aa)
- CobL, Precorrin-6B methylase 1 (COG2241; EC 2.1.1.132): TA_RS03405 (WP_048161701.1, 566 aa)
- CobL, Precorrin-6B methylase 2 (COG2242; EC 2.1.1.132): TA_RS03390 (WP_048161695.1, 200 aa)
- CobH, Precorrin-8X methylmutase CbiC/CobH (COG2082; EC 5.4.99.61): TA_RS03375 (WP_052295720.1, 259 aa)
- CobB, Cobyrinic acid a,c-diamide synthase (COG1797; EC 6.3.5.9;EC6.3.5.11): TA_RS06205 (WP_010901607.1, 443 aa)
- BtuR, ATP:corrinoid adenosyltransferase (COG2109; EC 2.5.1.17): TA_RS05805 (WP_010901531.1, 197 aa)
- PduO, Cob(II)alamin adenosyltransferase (COG2096; EC 2.5.1.17): TA_RS07430 (WP_010901837.1, 177 aa)
- CobQ, Cobyric acid synthase (COG1492; EC 6.3.5.10): TA_RS00390 (WP_048161420.1, 470 aa)
- CbiB, Cobalamin biosynthesis protein CobD/CbiB (COG1270; EC 6.3.1.10): TA_RS00395 (WP_241761849.1, 310 aa)
- CobY, GTP:adenosylcobinamide-phosphate guanylyltransferase (COG2266; EC 2.7.7.62): TA_RS07300 (WP_048162126.1, 181 aa)
- CobS, Cobalamin synthase CobS (adenosylcobinamide-GDP ribazoletransferase) (COG0368; EC 2.7.8.26): TA_RS05585 (WP_010901490.1, 255 aa)
- CbiG, Cobalt-precorrin 5A hydrolase (COG2073; EC 3.7.1.12): TA_RS03405 (WP_048161701.1, 566 aa)
- CbiD, Cobalt-precorrin-5B methyltransferase (COG1903; EC 2.1.1.195): TA_RS03385 (WP_010901078.1, 364 aa)
- CobT, NaMN:DMB phosphoribosyltransferase (COG2038; EC 2.4.2.21): TA_RS00405 (WP_010900506.1, 341 aa)
- CbiZ, Adenosylcobinamide hydrolase (COG1865; EC 3.5.1.90): TA_RS04615 (WP_156778512.1, 209 aa)
Not found in this genome: CobK (COG2099), CobN (COG1429), CobT2 (COG4547), CobU (COG2087), CbiK (COG4822), SirB (COG2138)
